MapMan bin: Chromatin organisation > nucleosome remodeling > other chromatin remodeling activities > SSO1653-like group
Species: Cucumis sativus L.
Database: MapMan bin assignment (PLAZA 5.0)
Identifier: 12.4.8.2
Parent bin: Chromatin organisation > nucleosome remodeling > other chromatin remodeling activities
Child terms with annotated genes: Chromatin organisation > nucleosome remodeling > other chromatin remodeling activities > SSO1653-like group > chromatin remodeling factor (SHPRH) (2); Chromatin organisation > nucleosome remodeling > other chromatin remodeling activities > SSO1653-like group > chromatin remodeling factor (Mot1) (3); Chromatin organisation > nucleosome remodeling > other chromatin remodeling activities > SSO1653-like group > chromatin remodeling factor (ERCC6) (3)

Chromatin organisation > nucleosome remodeling > other chromatin remodeling activities > SSO1653-like group > chromatin remodeling factor (SHPRH) (2):
- CsaV3_5G036710
- CsaV3_6G002390

Chromatin organisation > nucleosome remodeling > other chromatin remodeling activities > SSO1653-like group > chromatin remodeling factor (Mot1) (3):
- CsaV3_3G021060
- CsaV3_3G021080
- CsaV3_4G017750

Chromatin organisation > nucleosome remodeling > other chromatin remodeling activities > SSO1653-like group > chromatin remodeling factor (ERCC6) (3):
- CsaV3_6G041230
- CsaV3_6G012820
- CsaV3_3G022110
